Organism: Bison bison bison. Proteins placed by automatic annotation (unreviewed entries).

Member: deoxyhypusine monooxygenase (EC 1.14.99.29). Genes: DOHH (A0A6P3J6I7)
  [eIF5A protein]-deoxyhypusine + AH2 + O2 = [eIF5A protein]-hypusine + A + H2O [RHEA:14101]

Pathway: eIF5A hypusination (protein modification) in Bison bison bison.
